Valine, leucine and isoleucine degradation - Bartonella taylorii
KEGG pathway btay00280
Organism: Bartonella taylorii (Prokaryotes > Bacteria > Alphaproteobacteria > Bartonella)
Projected from a reference pathway through KEGG orthologs, so not all of it need apply to this organism.
Class: Metabolism > Amino acid metabolism

Reactions:
L-Leucine <=> 4-Methyl-2-oxopentanoate. L-Leucine + 2-Oxoglutarate <=> 4-Methyl-2-oxopentanoate + L-Glutamate (R01090, EC 2.6.1.42). Catalysed by branched-chain amino acid aminotransferase: LAJ60_02005.
Enzyme N6-(dihydrolipoyl)lysine => Enzyme N6-(lipoyl)lysine. Enzyme N6-(dihydrolipoyl)lysine + NAD+ <=> Enzyme N6-(lipoyl)lysine + NADH + H+ (R07618, EC 1.8.1.4). Catalysed by dihydrolipoyl dehydrogenase: lpdA (LAJ60_00510), lpdA (LAJ60_06125).
(S)-Methylmalonate semialdehyde => Methylmalonate. (S)-Methylmalonate semialdehyde + NAD+ + H2O <=> Methylmalonate + NADH + H+ (R03869, EC 1.2.1.3). Catalysed by aldehyde dehydrogenase (NAD+): LAJ60_07715.
L-Valine <=> 3-Methyl-2-oxobutanoic acid. L-Valine + 2-Oxoglutarate <=> 3-Methyl-2-oxobutanoic acid + L-Glutamate (R01214, EC 2.6.1.42). Catalysed by branched-chain amino acid aminotransferase: LAJ60_02005.
L-Isoleucine <=> (S)-3-Methyl-2-oxopentanoic acid. L-Isoleucine + 2-Oxoglutarate <=> (S)-3-Methyl-2-oxopentanoic acid + L-Glutamate (R02199, EC 2.6.1.42). Catalysed by branched-chain amino acid aminotransferase: LAJ60_02005.
